L-cysteine biosynthesis in Devosia chinhatensis

Class: Amino-acid biosynthesis. Proteins placed by automatic annotation (unreviewed entries).

Sub-pathway: L-cysteine from L-serine
Step 1 of 2: serine O-acetyltransferase (EC 2.3.1.30). Genes: VE26_08240 (A0A0F5FLQ0)
  L-serine + acetyl-CoA = O-acetyl-L-serine + CoA [RHEA:24560]
